Alpha-glycerophosphate cycle in Acromyrmex charruanus

Class: Phospholipid metabolism. Proteins placed by automatic annotation (unreviewed entries).

Member: glycerol-3-phosphate dehydrogenase (NAD(+)) (EC 1.1.1.8). Genes: Gpdh1_0 (G6Z76_0008494, A0A836K797), Gpdh1_1 (G6Z76_0008496, A0A836K9B5)
  sn-glycerol 3-phosphate + NAD(+) = dihydroxyacetone phosphate + NADH + H(+) [RHEA:11092]
